MapMan bin: Cell cycle organisation > DNA replication > telomere replication > telomerase ribonucleoprotein complex > reverse transcriptase protein component TERT
Species: Brassica napus
Database: MapMan bin assignment (PLAZA 5.0)
Identifier: 13.2.5.1.1
Parent bin: Cell cycle organisation > DNA replication > telomere replication > telomerase ribonucleoprotein complex

Genes assigned to this bin (2):
- C09p60230
- A10p22380
